Pathway: D-Amino acid metabolism - Bacillus nitratireducens
KEGG pathway bnt00470
Organism: Bacillus nitratireducens (Prokaryotes > Bacteria > Bacilli > Bacillus)
Projected from a reference pathway through KEGG orthologs, so not all of it need apply to this organism.
Class: Metabolism > Metabolism of other amino acids

## Reactions
D-Ornithine <=> 5-Amino-2-oxopentanoic acid. D-Ornithine + 2-Oxo acid <=> 5-Amino-2-oxopentanoic acid + D-Amino acid (R02459, EC 2.6.1.21). Catalysed by D-alanine transaminase: dat (GSN03_10835), GSN03_24870.
D-Arginine <=> 5-Guanidino-2-oxopentanoate. D-Arginine + 2-Oxo acid <=> 5-Guanidino-2-oxopentanoate + D-Amino acid (R02924, EC 2.6.1.21). Catalysed by D-alanine transaminase: dat, GSN03_24870.
L-Arginine <=> D-Arginine (R00567, EC 5.1.1.10). Catalysed by amino-acid racemase: GSN03_10665, GSN03_22630.
L-Alanine <=> D-Alanine (R00401, EC 5.1.1.1). Catalysed by alanine racemase: alr (GSN03_01280), GSN03_10190.
D-Alanine <=> Pyruvate. D-Alanine + 2-Oxoglutarate <=> Pyruvate + D-Glutamate (R01148, EC 2.6.1.21). Catalysed by D-alanine transaminase: dat, GSN03_24870.
D-Alanine => D-Alanyl-D-alanine. ATP + 2 D-Alanine <=> ADP + Orthophosphate + D-Alanyl-D-alanine (R01150, EC 6.3.2.4). Catalysed by D-alanine-D-alanine ligase: GSN03_01245, ddlB (GSN03_13165).
D-Alanine <=> Pyruvate. D-Amino acid + Pyruvate <=> 2-Oxo acid + D-Alanine (R01344, EC 2.6.1.21). Catalysed by D-alanine transaminase: dat, GSN03_24870.
D-Alanine => O-D-Alanyl-poly(ribitol phosphate). ATP + D-Alanine + Poly(ribitol phosphate) <=> AMP + Diphosphate + O-D-Alanyl-poly(ribitol phosphate) (R02718, EC 6.1.1.13). Catalysed by D-alanine--poly(phosphoribitol) ligase subunit 1: dltA (GSN03_06970); D-alanine--poly(phosphoribitol) ligase subunit 2: dltC (GSN03_06960).
L-Aspartate <=> D-Aspartate (R00491, EC 5.1.1.13). Catalysed by aspartate racemase: GSN03_13075.
L-Glutamine <=> D-Glutamine (R00579, EC 5.1.1.10). Catalysed by amino-acid racemase: GSN03_10665, GSN03_22630.
D-Glutamine => D-Glutamate. D-Glutamine + H2O <=> D-Glutamate + Ammonia (R01579, EC 3.5.1.2). Catalysed by glutaminase: glsA (GSN03_02635); phosphoribosylformylglycinamidine synthase subunit PurQ / glutaminase: purQ (GSN03_01625).
D-Glutamate => UDP-N-acetylmuramoyl-L-alanyl-D-glutamate. ATP + UDP-N-acetylmuramoyl-L-alanine + D-Glutamate <=> ADP + Orthophosphate + UDP-N-acetylmuramoyl-L-alanyl-D-glutamate (R02783, EC 6.3.2.9). Catalysed by UDP-N-acetylmuramoylalanine--D-glutamate ligase: murD (GSN03_18495).
N-Acetyl-D-glutamate <=> N-Acetyl-L-glutamate (R13097, EC 5.1.1.25). Catalysed by L-Ala-D/L-Glu epimerase / N-acetyl-D-glutamate racemase: GSN03_13760.
L-Glutamate <=> D-Glutamate (R00260, EC 5.1.1.3). Catalysed by glutamate racemase: racE (GSN03_21350).
L-Serine <=> D-Serine (R00589, EC 5.1.1.10). Catalysed by amino-acid racemase: GSN03_10665, GSN03_22630.
D-Serine <=> Pyruvate. D-Serine <=> Pyruvate + Ammonia (R00221, EC 4.3.1.18). Catalysed by D-serine dehydratase: GSN03_08695.
L-Ornithine <=> D-Ornithine (R00672, EC 5.1.1.10). Catalysed by amino-acid racemase: GSN03_10665, GSN03_22630.
D-Phenylalanine <=> Phenylpyruvate. D-Phenylalanine + 2-Oxoglutarate <=> Phenylpyruvate + D-Glutamate (R01582, EC 2.6.1.21). Catalysed by D-alanine transaminase: dat, GSN03_24870.
L-Cysteine <=> D-Cysteine (R00903, EC 5.1.1.10). Catalysed by amino-acid racemase: GSN03_10665, GSN03_22630.
D-Cysteine => Pyruvate. D-Cysteine + H2O <=> Hydrogen sulfide + Ammonia + Pyruvate (R01874, EC 4.4.1.15). Catalysed by D-cysteine desulfhydrase: GSN03_15310.
L-Proline <=> D-Proline (R01255, EC 5.1.1.4). Catalysed by proline racemase: GSN03_04970, GSN03_13675.
LL-2,6-Diaminoheptanedioate <=> meso-2,6-Diaminoheptanedioate (R02735, EC 5.1.1.7). Catalysed by diaminopimelate epimerase: dapF (GSN03_23580).
meso-2,6-Diaminoheptanedioate => L-Lysine. meso-2,6-Diaminoheptanedioate <=> L-Lysine + CO2 (R00451, EC 4.1.1.20). Catalysed by diaminopimelate decarboxylase: lysA (GSN03_07205).
L-Lysine <=> D-Lysine (R00460, EC 5.1.1.10). Catalysed by amino-acid racemase: GSN03_10665, GSN03_22630.
D-Lysine => 6-Amino-2-oxohexanoate. D-Lysine + 2-Oxo acid <=> 6-Amino-2-oxohexanoate + D-Amino acid (R02851, EC 2.6.1.21). Catalysed by D-alanine transaminase: dat, GSN03_24870.
